One subsystem of AGORA2 Anaerotignum lactatifermentans DSM 14214, a genome-scale metabolic model of Anaerotignum lactatifermentans DSM 14214, version 2.01: 9 reactions and 12 genes.

1. 3-deoxy-D-arabino-heptulosonate 7-phosphate synthetase, EC 4.1.2.15
   D-Erythrose 4-phosphate + Water + Phosphoenolpyruvate -> 2-Dehydro-3-deoxy-D-arabino-heptonate 7-phosphate + hydrogenphosphate  (cytosol)
   Genes: unknown genes and BUB35_RS06150

2. 3-dehydroquinate synthase, EC 4.2.3.4
   2-Dehydro-3-deoxy-D-arabino-heptonate 7-phosphate -> 3-Dehydroquinate + hydrogenphosphate  (cytosol)
   Genes: BUB35_RS06140

3. 3-dehydroquinate dehydratase, irreversible, EC 4.2.1.10
   3-Dehydroquinate -> 3-Dehydroshikimate + Water  (cytosol)
   Genes: BUB35_RS06120

4. shikimate dehydrogenase, EC 1.1.1.25
   3-Dehydroshikimate + proton + Nicotinamide adenine dinucleotide phosphate - reduced <-> Nicotinamide adenine dinucleotide phosphate + Shikimate  (cytosol)
   Genes: BUB35_RS13855

5. L-arogenate:2-oxoglutarate aminotransferase, EC 2.6.1.57
   L-Arogenate + Oxaloacetate <-> L-aspartate + Prephenate  (cytosol)
   Genes: BUB35_RS08875 or BUB35_RS06115

6. prephenate dehydratase, EC 4.2.1.51
   proton + Prephenate -> Carbon dioxide + Water + keto-phenylpyruvate  (cytosol)
   Genes: BUB35_RS06125

7. Phenylalanine Transaminase, EC 2.6.1.1, 2.6.1.42, 2.6.1.5, 2.6.1.57, 2.6.1.58, 2.6.1.9
   2-Oxoglutarate + L-phenylalanine <-> L-glutamate + keto-phenylpyruvate  (cytosol)
   Genes: (BUB35_RS06115 or BUB35_RS08875) or (unknown gene and (BUB35_RS07015 or BUB35_RS06485)) or BUB35_RS01180

8. 3-phosphoshikimate 1-carboxyvinyltransferase, EC 2.5.1.19
   Phosphoenolpyruvate + Shikimate 5-phosphate <-> 5-O-(1-Carboxyvinyl)-3-phosphoshikimate + hydrogenphosphate  (cytosol)
   Genes: BUB35_RS06135

9. chorismate synthase, EC 4.2.3.5
   5-O-(1-Carboxyvinyl)-3-phosphoshikimate -> chorismate + hydrogenphosphate  (cytosol)
   Genes: BUB35_RS06130

Subsystem: Phenylalanine metabolism